EMBL GEMs Buchnera aphidicola Diuraphis noxia: Histidine metabolism
Organism: Buchnera aphidicola Diuraphis noxia
10 reactions and 9 genes.
The model file names no subsystems; reactions are grouped by the subsystem or pathway that their identifiers have in BiGG, VMH, KEGG or MetaCyc, so a group may be only a fragment of its pathway.

reaction | equation | compartment | EC | gene rule | PMID
PRPPS: Phosphoribosylpyrophosphate synthetase | ATP + Alpha-D-Ribose 5-phosphate <=> AMP + H+ + 5-Phospho-alpha-D-ribose 1-diphosphate | cytosol | 2.7.6.1 | WP_082248326.1 | -
ATPPRT: ATP phosphoribosyltransferase | ATP + 5-Phospho-alpha-D-ribose 1-diphosphate => Diphosphate + 1-(5-Phosphoribosyl)-ATP | cytosol | 2.4.2.17 | WP_075433160.1 | -
PRATPP: Phosphoribosyl-ATP pyrophosphatase | H2O + 1-(5-Phosphoribosyl)-ATP => H+ + Diphosphate + 1-(5-Phosphoribosyl)-AMP | cytosol | 3.6.1.31 | WP_075433167.1 | -
PRAMPC: Phosphoribosyl-AMP cyclohydrolase | H2O + 1-(5-Phosphoribosyl)-AMP => 1-(5-Phosphoribosyl)-5-[(5-phosphoribosylamino)methylideneamino]imidazole-4-carboxamide | cytosol | 3.5.4.19 | WP_075433167.1 | -
PRMICI: 1-(5-phosphoribosyl)-5-[(5-phosphoribosylamino)methylideneamino)imidazole-4-carboxamide isomerase | 1-(5-Phosphoribosyl)-5-[(5-phosphoribosylamino)methylideneamino]imidazole-4-carboxamide <=> 5-[(5-phospho-1-deoxyribulos-1-ylamino)methylideneamino]-1-(5-phosphoribosyl)imidazole-4-carboxamide | cytosol | 5.3.1.16 | WP_075433165.1 | -
IG3PS: Imidazole-glycerol-3-phosphate synthase | L-Glutamine + 5-[(5-phospho-1-deoxyribulos-1-ylamino)methylideneamino]-1-(5-phosphoribosyl)imidazole-4-carboxamide => 5-Amino-1-(5-Phospho-D-ribosyl)imidazole-4-carboxamide + D-erythro-1-(Imidazol-4-yl)glycerol 3-phosphate + L-Glutamate + H+ | cytosol | 4.1.3.- | WP_075433164.1 and WP_075433166.1 | -
IGPDH: Imidazoleglycerol-phosphate dehydratase | D-erythro-1-(Imidazol-4-yl)glycerol 3-phosphate => H2O + 3-(Imidazol-4-yl)-2-oxopropyl phosphate | cytosol | 4.2.1.19 | WP_075433163.1 | -
HSTPT: Histidinol-phosphate transaminase | L-Glutamate + 3-(Imidazol-4-yl)-2-oxopropyl phosphate => 2-Oxoglutarate + L-Histidinol phosphate | cytosol | 2.6.1.9 | WP_075433162.1 | -
HISTP: Histidinol-phosphatase | H2O + L-Histidinol phosphate => L-Histidinol + Phosphate | cytosol | 3.1.3.15 | WP_075433163.1 | -
HISTD: Histidinol dehydrogenase | H2O + L-Histidinol + 2 Nicotinamide adenine dinucleotide => 3 H+ + L-Histidine + 2 Nicotinamide adenine dinucleotide - reduced | cytosol | 1.1.1.23 | WP_075433161.1 | -